Growth and developmental processes

Organism: Triticum timopheevii subsp. timopheevii
Source: Plant Reactome R-TTI-9030769; GO: developmental process (GO:0032502)

Inferred computationally, by protein orthology, from the curated rice pathway; names of forms and residue numbers follow that pathway's proteins.

Contains the pathways:
- Reproductive structure development
- Vegetative structure development

Members (sub-pathways included) (479): Tritim_EIv0.3_0011020, Tritim_EIv0.3_0019750, Tritim_EIv0.3_0020780, Tritim_EIv0.3_0023160, Tritim_EIv0.3_0023230, Tritim_EIv0.3_0027330, Tritim_EIv0.3_0033410, Tritim_EIv0.3_0037870, Tritim_EIv0.3_0038530, Tritim_EIv0.3_0043140, Tritim_EIv0.3_0046300, Tritim_EIv0.3_0047680, Tritim_EIv0.3_0048200, Tritim_EIv0.3_0048260, Tritim_EIv0.3_0057560, Tritim_EIv0.3_0058480, Tritim_EIv0.3_0070280, Tritim_EIv0.3_0075650, Tritim_EIv0.3_0077120, Tritim_EIv0.3_0079180, Tritim_EIv0.3_0081110, Tritim_EIv0.3_0087020, Tritim_EIv0.3_0088360, Tritim_EIv0.3_0093480, Tritim_EIv0.3_0094330, Tritim_EIv0.3_0098990, Tritim_EIv0.3_0100030, Tritim_EIv0.3_0113180, Tritim_EIv0.3_0119660, Tritim_EIv0.3_0123140, Tritim_EIv0.3_0123870, Tritim_EIv0.3_0128120, Tritim_EIv0.3_0130690, Tritim_EIv0.3_0131570, Tritim_EIv0.3_0132670, Tritim_EIv0.3_0132710, Tritim_EIv0.3_0140410, Tritim_EIv0.3_0141210, Tritim_EIv0.3_0154670, Tritim_EIv0.3_0160060, Tritim_EIv0.3_0161550, Tritim_EIv0.3_0163520, Tritim_EIv0.3_0165800, Tritim_EIv0.3_0173330, Tritim_EIv0.3_0175200, Tritim_EIv0.3_0179730, Tritim_EIv0.3_0180630, Tritim_EIv0.3_0186530, Tritim_EIv0.3_0187880, Tritim_EIv0.3_0204620, Tritim_EIv0.3_0208020, Tritim_EIv0.3_0212250, Tritim_EIv0.3_0226810, Tritim_EIv0.3_0233160, Tritim_EIv0.3_0235300, Tritim_EIv0.3_0237260, Tritim_EIv0.3_0245550, Tritim_EIv0.3_0247270, Tritim_EIv0.3_0247590, Tritim_EIv0.3_0254060, Tritim_EIv0.3_0258950, Tritim_EIv0.3_0259080, Tritim_EIv0.3_0262250, Tritim_EIv0.3_0264220, Tritim_EIv0.3_0267330, Tritim_EIv0.3_0268800, Tritim_EIv0.3_0271510, Tritim_EIv0.3_0284540, Tritim_EIv0.3_0284580, Tritim_EIv0.3_0284660, Tritim_EIv0.3_0289560, Tritim_EIv0.3_0293910, Tritim_EIv0.3_0294610, Tritim_EIv0.3_0295070, Tritim_EIv0.3_0295290, Tritim_EIv0.3_0298210, Tritim_EIv0.3_0299770, Tritim_EIv0.3_0299790, Tritim_EIv0.3_0304750, Tritim_EIv0.3_0304790, Tritim_EIv0.3_0305050, Tritim_EIv0.3_0312600, Tritim_EIv0.3_0336590, Tritim_EIv0.3_0336680, Tritim_EIv0.3_0342560, Tritim_EIv0.3_0347950, Tritim_EIv0.3_0364150, Tritim_EIv0.3_0370240, Tritim_EIv0.3_0371740, Tritim_EIv0.3_0372260, Tritim_EIv0.3_0380120, Tritim_EIv0.3_0381260, Tritim_EIv0.3_0381590, Tritim_EIv0.3_0386380, Tritim_EIv0.3_0391160, Tritim_EIv0.3_0391340, Tritim_EIv0.3_0394380, Tritim_EIv0.3_0396390, Tritim_EIv0.3_0399490, Tritim_EIv0.3_0400940, Tritim_EIv0.3_0403440, Tritim_EIv0.3_0417370, Tritim_EIv0.3_0417420, Tritim_EIv0.3_0417520, Tritim_EIv0.3_0422790, Tritim_EIv0.3_0428290, Tritim_EIv0.3_0429220, Tritim_EIv0.3_0429510, Tritim_EIv0.3_0429780, Tritim_EIv0.3_0433470, Tritim_EIv0.3_0435820, Tritim_EIv0.3_0441650, Tritim_EIv0.3_0441950, Tritim_EIv0.3_0451500, Tritim_EIv0.3_0459570, Tritim_EIv0.3_0466280, Tritim_EIv0.3_0477840, Tritim_EIv0.3_0482460, Tritim_EIv0.3_0482900, Tritim_EIv0.3_0487450, Tritim_EIv0.3_0488390, Tritim_EIv0.3_0491310, Tritim_EIv0.3_0491790, Tritim_EIv0.3_0505430, Tritim_EIv0.3_0508430, Tritim_EIv0.3_0509060, Tritim_EIv0.3_0509630, Tritim_EIv0.3_0510460, Tritim_EIv0.3_0513750, Tritim_EIv0.3_0514350, Tritim_EIv0.3_0516890, Tritim_EIv0.3_0518430, Tritim_EIv0.3_0519750, Tritim_EIv0.3_0522300, Tritim_EIv0.3_0528500, Tritim_EIv0.3_0529460, Tritim_EIv0.3_0531310, Tritim_EIv0.3_0533380, Tritim_EIv0.3_0535740, Tritim_EIv0.3_0535860, Tritim_EIv0.3_0540590, Tritim_EIv0.3_0540670, Tritim_EIv0.3_0545780, Tritim_EIv0.3_0546850, Tritim_EIv0.3_0547230, Tritim_EIv0.3_0547600, Tritim_EIv0.3_0547680, Tritim_EIv0.3_0547710, Tritim_EIv0.3_0549150, Tritim_EIv0.3_0556890, Tritim_EIv0.3_0567210, Tritim_EIv0.3_0581110, Tritim_EIv0.3_0582650, Tritim_EIv0.3_0586710, Tritim_EIv0.3_0587150, Tritim_EIv0.3_0591800, Tritim_EIv0.3_0592800, Tritim_EIv0.3_0594950, Tritim_EIv0.3_0595310, Tritim_EIv0.3_0608770, Tritim_EIv0.3_0610560, Tritim_EIv0.3_0611080, Tritim_EIv0.3_0611840, Tritim_EIv0.3_0612800, Tritim_EIv0.3_0615430, Tritim_EIv0.3_0616120, Tritim_EIv0.3_0619130, Tritim_EIv0.3_0620620, Tritim_EIv0.3_0621880, Tritim_EIv0.3_0624860, Tritim_EIv0.3_0631030, Tritim_EIv0.3_0631930, Tritim_EIv0.3_0634050, Tritim_EIv0.3_0635590, Tritim_EIv0.3_0638300, Tritim_EIv0.3_0638430, Tritim_EIv0.3_0643470, Tritim_EIv0.3_0643580, Tritim_EIv0.3_0649290, Tritim_EIv0.3_0650600, Tritim_EIv0.3_0651130, Tritim_EIv0.3_0652110, Tritim_EIv0.3_0652120, Tritim_EIv0.3_0652940, Tritim_EIv0.3_0654680, Tritim_EIv0.3_0667850, Tritim_EIv0.3_0667910, Tritim_EIv0.3_0667960, Tritim_EIv0.3_0688730, Tritim_EIv0.3_0693190, Tritim_EIv0.3_0693440, Tritim_EIv0.3_0695250, Tritim_EIv0.3_0695750, Tritim_EIv0.3_0695790, Tritim_EIv0.3_0696750, Tritim_EIv0.3_0699950, Tritim_EIv0.3_0706520, Tritim_EIv0.3_0708970, Tritim_EIv0.3_0710760, Tritim_EIv0.3_0724340, Tritim_EIv0.3_0731200, Tritim_EIv0.3_0733290, Tritim_EIv0.3_0733800, Tritim_EIv0.3_0734530, Tritim_EIv0.3_0735970, Tritim_EIv0.3_0735990, Tritim_EIv0.3_0736210, Tritim_EIv0.3_0739970, Tritim_EIv0.3_0740900, Tritim_EIv0.3_0752350, Tritim_EIv0.3_0752360, Tritim_EIv0.3_0752880, Tritim_EIv0.3_0755510, Tritim_EIv0.3_0757850, Tritim_EIv0.3_0760940, Tritim_EIv0.3_0764300, Tritim_EIv0.3_0774340, Tritim_EIv0.3_0774350, Tritim_EIv0.3_0774520, Tritim_EIv0.3_0774810, Tritim_EIv0.3_0789480, Tritim_EIv0.3_0800170, Tritim_EIv0.3_0800190, Tritim_EIv0.3_0817150, Tritim_EIv0.3_0817180, Tritim_EIv0.3_0818200, Tritim_EIv0.3_0822720, Tritim_EIv0.3_0826050, Tritim_EIv0.3_0831550, Tritim_EIv0.3_0831850, Tritim_EIv0.3_0833910, Tritim_EIv0.3_0834380, Tritim_EIv0.3_0835620, Tritim_EIv0.3_0838630, Tritim_EIv0.3_0846430, Tritim_EIv0.3_0846910, Tritim_EIv0.3_0848370, Tritim_EIv0.3_0855750, Tritim_EIv0.3_0859490, Tritim_EIv0.3_0866440, Tritim_EIv0.3_0868820, Tritim_EIv0.3_0868900, Tritim_EIv0.3_0869570, Tritim_EIv0.3_0871250, Tritim_EIv0.3_0871690, Tritim_EIv0.3_0874660, Tritim_EIv0.3_0875660, Tritim_EIv0.3_0889160, Tritim_EIv0.3_0889170, Tritim_EIv0.3_0889890, Tritim_EIv0.3_0893970, Tritim_EIv0.3_0896440, Tritim_EIv0.3_0900930, Tritim_EIv0.3_0901940, Tritim_EIv0.3_0917170, Tritim_EIv0.3_0920370, Tritim_EIv0.3_0925610, Tritim_EIv0.3_0927630, Tritim_EIv0.3_0936380, Tritim_EIv0.3_0936470, Tritim_EIv0.3_0953940, Tritim_EIv0.3_0954050, Tritim_EIv0.3_0955560, Tritim_EIv0.3_0956460, Tritim_EIv0.3_0956850, Tritim_EIv0.3_0961860, Tritim_EIv0.3_0970560, Tritim_EIv0.3_0971180, Tritim_EIv0.3_0973700, Tritim_EIv0.3_0973850, Tritim_EIv0.3_0976700, Tritim_EIv0.3_0986420, Tritim_EIv0.3_0987310, Tritim_EIv0.3_0991470, Tritim_EIv0.3_0996960, Tritim_EIv0.3_0998060, Tritim_EIv0.3_0999530, Tritim_EIv0.3_1000990, Tritim_EIv0.3_1004780, Tritim_EIv0.3_1011460, Tritim_EIv0.3_1014930, Tritim_EIv0.3_1015240, Tritim_EIv0.3_1017600, Tritim_EIv0.3_1023080, Tritim_EIv0.3_1023820, Tritim_EIv0.3_1024400, Tritim_EIv0.3_1036900, Tritim_EIv0.3_1041370, Tritim_EIv0.3_1049190, Tritim_EIv0.3_1053810, Tritim_EIv0.3_1053860, Tritim_EIv0.3_1058970, Tritim_EIv0.3_1059150, Tritim_EIv0.3_1076190, Tritim_EIv0.3_1076300, Tritim_EIv0.3_1078130, Tritim_EIv0.3_1078620, Tritim_EIv0.3_1078940, Tritim_EIv0.3_1083790, Tritim_EIv0.3_1092260, Tritim_EIv0.3_1093080, Tritim_EIv0.3_1096730, Tritim_EIv0.3_1096910, Tritim_EIv0.3_1099410, Tritim_EIv0.3_1110740, Tritim_EIv0.3_1111350, Tritim_EIv0.3_1122320, Tritim_EIv0.3_1123190, Tritim_EIv0.3_1124940, Tritim_EIv0.3_1126930, Tritim_EIv0.3_1130840, Tritim_EIv0.3_1140170, Tritim_EIv0.3_1144110, Tritim_EIv0.3_1144490, Tritim_EIv0.3_1147820, Tritim_EIv0.3_1151360, Tritim_EIv0.3_1153440, Tritim_EIv0.3_1155390, Tritim_EIv0.3_1188320, Tritim_EIv0.3_1189390, Tritim_EIv0.3_1191770, Tritim_EIv0.3_1191870, Tritim_EIv0.3_1198830, Tritim_EIv0.3_1200660, Tritim_EIv0.3_1204310, Tritim_EIv0.3_1212150, Tritim_EIv0.3_1220930, Tritim_EIv0.3_1226550, Tritim_EIv0.3_1230080, Tritim_EIv0.3_1230280, Tritim_EIv0.3_1231560, Tritim_EIv0.3_1233680, Tritim_EIv0.3_1236130, Tritim_EIv0.3_1238010, Tritim_EIv0.3_1239730, Tritim_EIv0.3_1243860, Tritim_EIv0.3_1247610, Tritim_EIv0.3_1249880, Tritim_EIv0.3_1250630, Tritim_EIv0.3_1252630, Tritim_EIv0.3_1278660, Tritim_EIv0.3_1278960, Tritim_EIv0.3_1279140, Tritim_EIv0.3_1279160, Tritim_EIv0.3_1287160, Tritim_EIv0.3_1287530, Tritim_EIv0.3_1288240, Tritim_EIv0.3_1293650, Tritim_EIv0.3_1307450, Tritim_EIv0.3_1309430, Tritim_EIv0.3_1313720, Tritim_EIv0.3_1321030, Tritim_EIv0.3_1329140, Tritim_EIv0.3_1334700, Tritim_EIv0.3_1338380, Tritim_EIv0.3_1338600, Tritim_EIv0.3_1340390, Tritim_EIv0.3_1342570, Tritim_EIv0.3_1345780, Tritim_EIv0.3_1347960, Tritim_EIv0.3_1349360, Tritim_EIv0.3_1354750, Tritim_EIv0.3_1359600, Tritim_EIv0.3_1369460, Tritim_EIv0.3_1372700, Tritim_EIv0.3_1373410, Tritim_EIv0.3_1376820, Tritim_EIv0.3_1380770, Tritim_EIv0.3_1383920, Tritim_EIv0.3_1392890, Tritim_EIv0.3_1393890, Tritim_EIv0.3_1394260, Tritim_EIv0.3_1394930, Tritim_EIv0.3_1396600, Tritim_EIv0.3_1396620, Tritim_EIv0.3_1396630, Tritim_EIv0.3_1396650, Tritim_EIv0.3_1396660, Tritim_EIv0.3_1396690, Tritim_EIv0.3_1396700, Tritim_EIv0.3_1396730, Tritim_EIv0.3_1396740, Tritim_EIv0.3_1396780, Tritim_EIv0.3_1397490, Tritim_EIv0.3_1400750, Tritim_EIv0.3_1402690, Tritim_EIv0.3_1404210, Tritim_EIv0.3_1404520, Tritim_EIv0.3_1409340, Tritim_EIv0.3_1409720, Tritim_EIv0.3_1414230, Tritim_EIv0.3_1414720, Tritim_EIv0.3_1419740, Tritim_EIv0.3_1421240, Tritim_EIv0.3_1422450, Tritim_EIv0.3_1423370, Tritim_EIv0.3_1425640, Tritim_EIv0.3_1432580, Tritim_EIv0.3_1432610, Tritim_EIv0.3_1435620, Tritim_EIv0.3_1436320, Tritim_EIv0.3_1437690, Tritim_EIv0.3_1437760, Tritim_EIv0.3_1437840, Tritim_EIv0.3_1442540, Tritim_EIv0.3_1443180, Tritim_EIv0.3_1445230, Tritim_EIv0.3_1445320, Tritim_EIv0.3_1446220, Tritim_EIv0.3_1448590, Tritim_EIv0.3_1450380, Tritim_EIv0.3_1451410, Tritim_EIv0.3_1461240, Tritim_EIv0.3_1461370, Tritim_EIv0.3_1467720, Tritim_EIv0.3_1469550, Tritim_EIv0.3_1470780, Tritim_EIv0.3_1471380, Tritim_EIv0.3_1478090, Tritim_EIv0.3_1492080, Tritim_EIv0.3_1492090, Tritim_EIv0.3_1492110, Tritim_EIv0.3_1499980, Tritim_EIv0.3_1501360, Tritim_EIv0.3_1502210, Tritim_EIv0.3_1507680, Tritim_EIv0.3_1507690, Tritim_EIv0.3_1507700, Tritim_EIv0.3_1512370, Tritim_EIv0.3_1512380, Tritim_EIv0.3_1516330, Tritim_EIv0.3_1527380, Tritim_EIv0.3_1528480, Tritim_EIv0.3_1528780, Tritim_EIv0.3_1529960, Tritim_EIv0.3_1532830, Tritim_EIv0.3_1533660, Tritim_EIv0.3_1536710, Tritim_EIv0.3_1536720, Tritim_EIv0.3_1538780, Tritim_EIv0.3_1540790, Tritim_EIv0.3_1541190, Tritim_EIv0.3_1548040, Tritim_EIv0.3_1548400, Tritim_EIv0.3_1553330, Tritim_EIv0.3_1553780, Tritim_EIv0.3_1558610, Tritim_EIv0.3_1559910, Tritim_EIv0.3_1560740, Tritim_EIv0.3_1563100, Tritim_EIv0.3_1564200, Tritim_EIv0.3_1570070, Tritim_EIv0.3_1570090, Tritim_EIv0.3_1573330, Tritim_EIv0.3_1574020, Tritim_EIv0.3_1575670, Tritim_EIv0.3_1575740, Tritim_EIv0.3_1575840, Tritim_EIv0.3_1580890, Tritim_EIv0.3_1581350, Tritim_EIv0.3_1584680, Tritim_EIv0.3_1585640, Tritim_EIv0.3_1585760, Tritim_EIv0.3_1589100, Tritim_EIv0.3_1590600, Tritim_EIv0.3_1591800, Tritim_EIv0.3_1599550, Tritim_EIv0.3_1599670, Tritim_EIv0.3_1606440, Tritim_EIv0.3_1608170, Tritim_EIv0.3_1610380, Tritim_EIv0.3_1610420, Tritim_EIv0.3_1611170, Tritim_EIv0.3_1620300, Tritim_EIv0.3_1620420, Tritim_EIv0.3_1621150, Tritim_EIv0.3_1636080, Tritim_EIv0.3_1636090, Tritim_EIv0.3_1636100